# Glyoxylate and dicarboxylate metabolism - Azoarcus olearius BH72
KEGG pathway azo00630
Organism: Azoarcus olearius BH72 (Prokaryotes > Bacteria > Betaproteobacteria > Azoarcus)
Projected from a reference pathway through KEGG orthologs, so not all of it need apply to this organism.
Class: Metabolism > Carbohydrate metabolism

Glyoxylate cycle (module M00012, complete in this genome)
Step 1: Acetyl-CoA + Oxaloacetate <=> Citrate. Citrate + CoA <=> Acetyl-CoA + H2O + Oxaloacetate (R00351, EC 2.3.3.1). Catalysed by citrate synthase: gltA (azo1554).
Step 2: Citrate <=> cis-Aconitate. Citrate <=> cis-Aconitate + H2O (R01325, EC 4.2.1.3). Catalysed by aconitate hydratase 2 / 2-methylisocitrate dehydratase: acnB (azo1534); aconitate hydratase A / 2-methylisocitrate dehydratase: acnA (azo1533).
Step 3: cis-Aconitate <=> Isocitrate. Isocitrate <=> cis-Aconitate + H2O (R01900, EC 4.2.1.3). Catalysed by aconitate hydratase 2 / 2-methylisocitrate dehydratase: acnB; aconitate hydratase A / 2-methylisocitrate dehydratase: acnA.
Step 4: Isocitrate => Glyoxylate. Isocitrate <=> Succinate + Glyoxylate (R00479, EC 4.1.3.1). Catalysed by isocitrate/methylisocitrate lyase: aceA (azo1117).
Step 5: Acetyl-CoA + Glyoxylate <=> (S)-Malate. (S)-Malate + CoA <=> Acetyl-CoA + H2O + Glyoxylate (R00472, EC 2.3.3.9). Catalysed by malate synthase: aceB (azo1159).
Step 6: (S)-Malate <=> Oxaloacetate. (S)-Malate + NAD+ <=> Oxaloacetate + NADH + H+ (R00342, EC 1.1.1.37). Catalysed by malate dehydrogenase: mdh (azo1547).

Propanoyl-CoA metabolism, propanoyl-CoA => succinyl-CoA (module M00741, partly present)
Step 1: Propanoyl-CoA => (S)-Methylmalonyl-CoA. ATP + Propanoyl-CoA + HCO3- <=> ADP + Orthophosphate + (S)-Methylmalonyl-CoA (R01859, EC 6.4.1.3). Catalysed by propionyl-CoA carboxylase alpha subunit: pccA (azo0688); propionyl-CoA carboxylase beta subunit: pccB (azo0687).
Step 2: (S)-Methylmalonyl-CoA => (R)-Methylmalonyl-CoA. Reaction R02765. No gene is listed for this step.
Step 3: (R)-Methylmalonyl-CoA <=> Succinyl-CoA (R00833, EC 5.4.99.2). Catalysed by methylmalonyl-CoA mutase: mutB (azo0685).

Further reactions
Acetyl-CoA => Acetoacetyl-CoA. 2 Acetyl-CoA <=> CoA + Acetoacetyl-CoA (R00238, EC 2.3.1.9). Catalysed by acetyl-CoA C-acetyltransferase: fadAx (azo0393), fadA1 (azo0464), thlA (azo2172), paaJ2 (azo2497).
Acetoacetyl-CoA => (R)-3-Hydroxybutanoyl-CoA. (R)-3-Hydroxybutanoyl-CoA + NADP+ <=> Acetoacetyl-CoA + NADPH + H+ (R01977, EC 1.1.1.36). Catalysed by acetoacetyl-CoA reductase: phbB1 (azo1022), phbB2 (azo1023).
(R)-3-Hydroxybutanoyl-CoA => Crotonoyl-CoA. (R)-3-Hydroxybutanoyl-CoA <=> Crotonoyl-CoA + H2O (R03027, EC 4.2.1.55). Catalysed by 3-hydroxybutyryl-CoA dehydratase: azo3194.
2-Phosphoglycolate => Glycolate. 2-Phosphoglycolate + H2O <=> Glycolate + Orthophosphate (R01334, EC 3.1.3.18). Catalysed by phosphoglycolate phosphatase: azo1615, azo2617, cbbZ (azo3326).
Glycolate + Oxygen <=> Glyoxylate + Hydrogen peroxide (R00475, EC 1.1.3.15). Catalysed by glycolate dehydrogenase FAD-linked subunit: glcD1 (azo0998); glycolate dehydrogenase FAD-binding subunit: glcE (azo1000); glycolate dehydrogenase iron-sulfur subunit: glcF (azo1001).
Hydrogen peroxide => Oxygen. 2 Hydrogen peroxide <=> Oxygen + 2 H2O (R00009, EC 1.11.1.6). Catalysed by catalase: azo3768.
Glycine => L-Serine. 5,10-Methylenetetrahydrofolate + Glycine + H2O <=> Tetrahydrofolate + L-Serine (R00945, EC 2.1.2.1). Catalysed by glycine hydroxymethyltransferase: glyA (azo2801).
Hydroxypyruvate => D-Glycerate. D-Glycerate + NAD+ <=> Hydroxypyruvate + NADH + H+ (R01388, EC 1.1.1.29). Catalysed by glycerate dehydrogenase: azo0826.
Glycine => Ammonia. Glycine + Tetrahydrofolate + NAD+ <=> 5,10-Methylenetetrahydrofolate + Ammonia + CO2 + NADH + H+ (R01221, EC 1.4.1.27). Catalysed by glycine cleavage system P protein (glycine dehydrogenase): gcvP (azo1285); dihydrolipoyl dehydrogenase: lpdA (azo1371), odhL (azo1557); glycine cleavage system T protein (aminomethyltransferase): gcvT (azo1287); glycine cleavage system H protein: gcvH (azo1286).
Formate <=> CO2. Formate + NAD+ <=> H+ + CO2 + NADH (R00519, EC 1.17.1.9). Catalysed by formate dehydrogenase major subunit: fdhA1 (azo3038), fdhA2 (azo3482); formate dehydrogenase iron-sulfur subunit: fdhB (azo3481); formate dehydrogenase subunit gamma: fdhC (azo3479); formate dehydrogenase beta subunit: fdh1B (azo3039).
Glycolate => Glyoxylate. Glycolate + Acceptor <=> Glyoxylate + Reduced acceptor (R00476, EC 1.1.99.14). Catalysed by glycolate dehydrogenase FAD-linked subunit: glcD1; glycolate dehydrogenase FAD-binding subunit: glcE; glycolate dehydrogenase iron-sulfur subunit: glcF.
Glycolate <=> Glyoxylate. Glycolate + NAD+ <=> Glyoxylate + NADH + H+ (R00717, EC 1.1.1.29). Catalysed by glycerate dehydrogenase: azo0826.
L-Glutamate => L-Glutamine. ATP + L-Glutamate + Ammonia <=> ADP + Orthophosphate + L-Glutamine (R00253, EC 6.3.1.2). Catalysed by glutamine synthetase: glnT (azo3010).
Hydroxypyruvate <=> 2-Hydroxy-3-oxopropanoate (R01394, EC 5.3.1.22). Catalysed by hydroxypyruvate isomerase: gip (azo1163).
D-Glycerate <=> 2-Hydroxy-3-oxopropanoate. D-Glycerate + NAD+ <=> 2-Hydroxy-3-oxopropanoate + NADH + H+ (R01745, EC 1.1.1.60). Catalysed by 2-hydroxy-3-oxopropionate reductase: glxR1 (azo3362), glxR2 (azo3363).
D-Glycerate <=> 2-Hydroxy-3-oxopropanoate. D-Glycerate + NADP+ <=> 2-Hydroxy-3-oxopropanoate + NADPH + H+ (R01747, EC 1.1.1.60). Catalysed by 2-hydroxy-3-oxopropionate reductase: glxR1, glxR2.
D-Glycerate => 2-Phospho-D-glycerate. D-Glycerate + ATP <=> 2-Phospho-D-glycerate + ADP (R08572, EC 2.7.1.165). Catalysed by glycerate 2-kinase: ttuD (azo1162).
Acetate => Acetyl-CoA. ATP + Acetate + CoA <=> AMP + Diphosphate + Acetyl-CoA (R00235, EC 6.2.1.1). Catalysed by acetyl-CoA synthetase: acsB (azo2414).
N-Formylderivatives => Formate. N-Formyl-L-glutamate + H2O <=> Formate + L-Glutamate (R00525, EC 3.5.1.68). Catalysed by N-formylglutamate deformylase: hutG (azo3002).
N-Formylderivatives => Formate. 10-Formyltetrahydrofolate + H2O <=> Formate + Tetrahydrofolate (R00944, EC 3.5.1.10). Catalysed by formyltetrahydrofolate deformylase: purU (azo3742).
meso-Tartaric acid <=> 2-Hydroxy-3-oxosuccinate. meso-Tartaric acid + NAD+ <=> 2-Hydroxy-3-oxosuccinate + NADH + H+ (R02545, EC 1.1.1.93). Catalysed by tartrate dehydrogenase/decarboxylase / D-malate dehydrogenase: yeaU (azo3860).
(R,R)-Tartaric acid <=> 2-Hydroxy-3-oxosuccinate. (R,R)-Tartaric acid + NAD+ <=> 2-Hydroxy-3-oxosuccinate + NADH + H+ (R06180, EC 1.1.1.93). Catalysed by tartrate dehydrogenase/decarboxylase / D-malate dehydrogenase: yeaU.

Modules complete in this genome
Glyoxylate cycle (M00012)
Glycine cleavage system (M00621)
